MapMan bin: Cell wall organisation > hemicellulose > heteromannan > modification and degradation > mannan O-acetyltransferase (MOAT)
Species: Avicennia marina
Database: MapMan bin assignment (PLAZA 5.0)
Identifier: 21.2.3.2.1
Parent bin: Cell wall organisation > hemicellulose > heteromannan > modification and degradation

Genes assigned to this bin (3):
- MSTRG.13879
- MSTRG.20889
- MSTRG.25658
